MapMan bin: Protein biosynthesis > translation initiation > mRNA loading > eIF-iso4F unwinding complex > component eIF-iso4G
Species: Secale cereale
Database: MapMan bin assignment (PLAZA 5.0)
Identifier: 17.4.2.4.2
Parent bin: Protein biosynthesis > translation initiation > mRNA loading > eIF-iso4F unwinding complex

Genes assigned to this bin (2):
- GWHGASIY009588
- GWHGASIY009584
